Ubiquinone and other terpenoid-quinone biosynthesis - Haematospirillum jordaniae
KEGG pathway hjo00130
Organism: Haematospirillum jordaniae (Prokaryotes > Bacteria > Alphaproteobacteria > Haematospirillum)
Projected from a reference pathway through KEGG orthologs, so not all of it need apply to this organism.
Class: Metabolism > Metabolism of cofactors and vitamins

Ubiquinone (UQ), also called coenzyme Q, and plastoquinone (PQ) are electron carriers in oxidative phosphorylation and photosynthesis, respectively. The quinoid nucleus of ubiquinone is derived from the shikimate pathway; 4-hydroxybenzoate is directly formed from chorismate in bacteria, while it can be formed from either chorismate or tyrosine in yeast. The following biosynthesis of terpenoid moiety involves reactions of prenylation, decarboxylation, and three hydroxylations alternating with three methylations. The order of these reactions are somewhat different between bacteria and yeast. Phylloquinone (vitamin K1), menaquinone (vitamin K2), and tocopherol (vitamin E) are fat-soluble vitamins. Phylloquinone is a compound present in all photosynthetic plants serving as a cofactor for photosystem I-mediated electron transport. Menaquinone is an obligatory component of the electron-transfer pathway in bacteria.

Ubiquinone biosynthesis, prokaryotes, chorismate (+ polyprenyl-PP) => ubiquinol (module M00117, partly present):
Step 1: Chorismate <=> 4-Hydroxybenzoate. Reaction R01302. No gene is listed for this step.
Step 2: 4-Hydroxybenzoate + all-trans-Polyprenyl diphosphate => 4-Hydroxy-3-polyprenylbenzoate. all-trans-Polyprenyl diphosphate + 4-Hydroxybenzoate <=> 4-Hydroxy-3-polyprenylbenzoate + Diphosphate (R05000, EC 2.5.1.39). Catalysed by 4-hydroxybenzoate polyprenyltransferase: AY555_05290.
Step 3: 4-Hydroxy-3-polyprenylbenzoate => 2-Polyprenylphenol. 2-Polyprenylphenol + CO2 <=> 4-Hydroxy-3-polyprenylbenzoate (R04985, EC 4.1.1.98). Catalysed by 4-hydroxy-3-polyprenylbenzoate decarboxylase: AY555_02415; flavin prenyltransferase: AY555_07690.
Step 4: 2-Polyprenylphenol => 2-Polyprenyl-6-hydroxyphenol. Reaction R08768. No gene is listed for this step.
Step 5: 2-Polyprenyl-6-hydroxyphenol => 2-Polyprenyl-6-methoxyphenol. 2-Polyprenyl-6-hydroxyphenol + S-Adenosyl-L-methionine <=> 2-Polyprenyl-6-methoxyphenol + S-Adenosyl-L-homocysteine (R08769, EC 2.1.1.222). Catalysed by 2-polyprenyl-6-hydroxyphenyl methylase / 3-demethylubiquinone-9 3-methyltransferase: AY555_06805.
Step 6: 2-Polyprenyl-6-methoxyphenol => 2-Methoxy-6-all-trans-polyprenyl-1,4-benzoquinol. 2-Polyprenyl-6-methoxyphenol + Oxygen <=> 2-Methoxy-6-all-trans-polyprenyl-1,4-benzoquinol + H2O (R12658, EC 1.14.13.-). Catalysed by 2-octaprenyl-6-methoxyphenol hydroxylase: AY555_03430.
Step 7: 2-Methoxy-6-all-trans-polyprenyl-1,4-benzoquinol => 5-Methoxy-2-methyl-3-(all-trans-polyprenyl)benzene-1,4-diol. S-Adenosyl-L-methionine + 2-Methoxy-6-all-trans-polyprenyl-1,4-benzoquinol <=> S-Adenosyl-L-homocysteine + 5-Methoxy-2-methyl-3-(all-trans-polyprenyl)benzene-1,4-diol (R09737, EC 2.1.1.201). Catalysed by demethylmenaquinone methyltransferase / 2-methoxy-6-polyprenyl-1,4-benzoquinol methylase: ubiE (AY555_04410).
Step 8: 5-Methoxy-2-methyl-3-(all-trans-polyprenyl)benzene-1,4-diol => 3-Demethylubiquinol. 5-Methoxy-2-methyl-3-(all-trans-polyprenyl)benzene-1,4-diol + Reduced acceptor + Oxygen <=> 3-Demethylubiquinol + Acceptor + H2O (R12067, EC 1.14.99.60). Catalysed by 3-demethoxyubiquinol 3-hydroxylase: AY555_05085.
Step 9: 3-Demethylubiquinol => Ubiquinol. S-Adenosyl-L-methionine + 3-Demethylubiquinol <=> S-Adenosyl-L-homocysteine + Ubiquinol (R12657, EC 2.1.1.64). Catalysed by 2-polyprenyl-6-hydroxyphenyl methylase / 3-demethylubiquinone-9 3-methyltransferase: AY555_06805.

Further reactions:
  Demethylmenaquinol => Menaquinol. Demethylmenaquinol + S-Adenosyl-L-methionine <=> Menaquinol + S-Adenosyl-L-homocysteine (R09736, EC 2.1.1.163). Catalysed by demethylmenaquinone methyltransferase / 2-methoxy-6-polyprenyl-1,4-benzoquinol methylase: ubiE.
  Links 2-Polyprenyl-3-methyl-6-methoxy-1,4-benzoquinone and 2-Polyprenyl-3-methyl-5-hydroxy-6-methoxy-1,4-benzoquinone. 2-Polyprenyl-3-methyl-6-methoxy-1,4-benzoquinone + Reduced acceptor + Oxygen <=> 2-Polyprenyl-3-methyl-5-hydroxy-6-methoxy-1,4-benzoquinone + Acceptor + H2O (R08775, EC 1.14.13.-). Catalysed by 3-demethoxyubiquinol 3-hydroxylase: AY555_05085.
  2-Polyprenyl-6-methoxyphenol + Oxygen <=> 2-Polyprenyl-6-methoxy-1,4-benzoquinone + H2O (R08773, EC 1.14.13.-). Catalysed by 2-octaprenyl-6-methoxyphenol hydroxylase: AY555_03430.
  2-Polyprenyl-6-methoxy-1,4-benzoquinone + S-Adenosyl-L-methionine <=> 2-Polyprenyl-3-methyl-6-methoxy-1,4-benzoquinone + S-Adenosyl-L-homocysteine (R08774). Catalysed by demethylmenaquinone methyltransferase / 2-methoxy-6-polyprenyl-1,4-benzoquinol methylase: ubiE.
